Phosphatidylserine biosynthesis in Mus musculus

Class: Phospholipid metabolism. Proteins placed by automatic annotation (unreviewed entries).

Member: L-serine-phosphatidylethanolamine phosphatidyltransferase (EC 2.7.8.29). Genes: Ptdss2 (G3UWN0)
  a 1,2-diacyl-sn-glycero-3-phosphoethanolamine + L-serine = a 1,2-diacyl-sn-glycero-3-phospho-L-serine + ethanolamine [RHEA:27606]
  1-hexadecanoyl-2-(4Z,7Z,10Z,13Z,16Z,19Z-docosahexaenoyl)-sn-glycero-3-phosphoethanolamine + L-serine = 1-hexadecanoyl-2-(4Z,7Z,10Z,13Z,16Z,19Z-docosahexaenoyl)-sn-glycero-3-phosphoserine + ethanolamine [RHEA:41488]
  1-(1Z-octadecenyl)-2-(5Z,8Z,11Z,14Z- eicosatetraenoyl)-sn-glycero-3-phosphoethanolamine + L-serine = 1-(1Z-octadecenyl)-2-(5Z,8Z,11Z,14Z-eicosatetraenoyl)-sn-glycero-3-phospho-L-serine + ethanolamine [RHEA:41604]
  1-octadecanoyl-2-(4Z,7Z,10Z,13Z,16Z,19Z-docosahexaenoyl)-sn-glycero-3-phosphoethanolamine + L-serine = 1-octadecanoyl-2-(4Z,7Z,10Z,13Z,16Z,19Z-docosahexaenoyl)-sn-glycero-3-phosphoserine + ethanolamine [RHEA:41492]
  1-(1Z-octadecenyl)-2-(4Z,7Z,10Z,13Z,16Z,19Z-docosahexaenoyl)-sn-glycero-3-phosphoethanolamine + L-serine = 1-(1Z-octadecenyl)-2-(4Z,7Z,10Z,13Z,16Z,19Z-docosahexaenoyl)-sn-glycero-3-phospho-L-serine + ethanolamine [RHEA:41496]
  1-(1Z-octadecenyl)-2-(9Z-octadecenoyl)-sn-glycero-3-phosphoethanolamine + L-serine = 1-(1Z-octadecenyl)-2-(9Z-octadecenoyl)-sn-glycero-3-phospho-L-serine + ethanolamine [RHEA:41600]
  1-octadecanoyl-2-(9Z-octadecenoyl)-sn-glycero-3-phosphoethanolamine + L-serine = 1-octadecanoyl-2-(9Z-octadecenoyl)-sn-glycero-3-phospho-L-serine + ethanolamine [RHEA:40795]
  1-hexadecanoyl-2-(9Z-octadecenoyl)-sn-glycero-3-phosphoethanolamine + L-serine = 1-hexadecanoyl-2-(9Z-octadecenoyl)-sn-glycero-3-phospho-L-serine + ethanolamine [RHEA:41484]
  1-octadecanoyl-2-(5Z,8Z,11Z,14Z)-eicosatetraenoyl-sn-glycero-3-phosphoethanolamine + L-serine = 1-octadecanoyl-2-(5Z,8Z,11Z,14Z)-eicosatetraenoyl-sn-glycero-3-phosphoserine + ethanolamine [RHEA:41500]
